Fatty acid beta-oxidation in Natronoglycomyces albus

Class: Lipid metabolism. Proteins placed by automatic annotation (unreviewed entries).

Member: 3-hydroxyacyl-CoA dehydrogenase (EC 1.1.1.35). Genes: JQS30_05695 (A0A895XNP2)
  a (3S)-3-hydroxyacyl-CoA + NAD(+) = a 3-oxoacyl-CoA + NADH + H(+) [RHEA:22432]
